Pathway: ABC transporters - Andrographis paniculata
KEGG pathway apan02010
Organism: Andrographis paniculata (Eukaryotes > Plants > Eudicots > Acanthus family)
Projected from a reference pathway through KEGG orthologs, so not all of it need apply to this organism.
Class: Environmental Information Processing > Membrane transport

The ATP-binding cassette (ABC) transporters form one of the largest known protein families, and are widespread in bacteria, archaea, and eukaryotes. They couple ATP hydrolysis to active transport of a wide variety of substrates such as ions, sugars, lipids, sterols, peptides, proteins, and drugs. The structure of a prokaryotic ABC transporter usually consists of three components; typically two integral membrane proteins each having six transmembrane segments, two peripheral proteins that bind and hydrolyze ATP, and a periplasmic (or lipoprotein) substrate-binding protein. Many of the genes for the three components form operons as in fact observed in many bacterial and archaeal genomes. On the other hand, in a typical eukaryotic ABC transporter, the membrane spanning protein and the ATP-binding protein are fused, forming a multi-domain protein with the membrane-spanning domain (MSD) and the nucleotide-binding domain (NBD).

Genes:
* 127265649: ABC transporter [K05643]
* 127256243: ABC transporter [K05657]
* 127240129: ABC transporter
* 127241191: ABC transporter
* 127243106: ABC transporter
* 127244276: ABC transporter
* 127244549: ABC transporter
* 127245097: ABC transporter
* 127245661: putative multidrug resistance protein [K05658; EC 7.6.2.2]
* 127248406: ABC transporter
* 127248455: ABC transporter
* 127248698: ABC transporter
* 127248912: ABC transporter
* 127249475: ABC transporter
* 127250002: ABC transporter
* 127250868: ABC transporter
* 127252175: putative ABC transporter
* 127253175: putative multidrug resistance protein [K05658; EC 7.6.2.2]
* 127254735: ABC transporter
* 127255264: ABC transporter
* 127256159: ABC transporter
* 127257022: ABC transporter
* 127258215: ABC transporter
* 127258265: ABC transporter
* 127258915: ABC transporter
* 127259976: ABC transporter
* 127260533: ABC transporter
* 127262919: ABC transporter
* 127253806: ABC transporter [K05662]
* 127263139: ABC transporter [K05674]
